One subsystem of EMBL GEMs Arcobacter thereius LMG 24486, a genome-scale metabolic model of Arcobacter thereius LMG 24486: 23 reactions and 24 genes.
The model file names no subsystems; reactions are grouped by the subsystem or pathway that their identifiers have in BiGG, VMH, KEGG or MetaCyc, so a group may be only a fragment of its pathway.

1. Arabinose-5-phosphate isomerase, EC 5.3.1.13
   D-Ribulose 5-phosphate <-> D-Arabinose 5-phosphate  (cytosol)
   Genes: WP_066182148.1

2. N-Acetylneuraminate lyase, EC 4.1.3.3
   N-Acetylneuraminate -> N-Acetyl-D-mannosamine + Pyruvate  (cytosol)

3. Methylisocitrate lyase, EC 4.1.3.30
   Methylisocitrate <-> Pyruvate + Succinate  (cytosol)
   Genes: WP_066180865.1

4. Alcohol dehydrogenase (methanol), EC 1.1.1.244
   Methanol + Nicotinamide adenine dinucleotide <-> Formaldehyde + H+ + Nicotinamide adenine dinucleotide - reduced  (cytosol)
   Genes: WP_066184858.1

5. Aldehyde dehydrogenase (propanal, NADP)
   H2O + Nicotinamide adenine dinucleotide phosphate + Propanal -> 2 H+ + Nicotinamide adenine dinucleotide phosphate - reduced + Propionate (n-C3:0)  (cytosol)
   Genes: WP_066390118.1

6. Acetate-CoA ligase (ADP-forming), EC 6.2.1.13
   ATP + Coenzyme A + Propionate (n-C3:0) -> ADP + Phosphate + Propanoyl-CoA  (cytosol)

7. 2-methylcitrate synthase, EC 2.3.3.5
   H2O + Oxaloacetate + Propanoyl-CoA -> 2-Methylcitrate + Coenzyme A + H+  (cytosol)
   Genes: WP_066180862.1

8. 2-methylcitrate dehydratase, EC 4.2.1.79
   2-Methylcitrate -> Cis-2-Methylaconitate + H2O  (cytosol)

9. 2-methylisocitrate dehydratase, EC 4.2.1.99
   Cis-2-Methylaconitate + H2O <-> Methylisocitrate  (cytosol)
   Genes: WP_066180859.1 or WP_066390365.1

10. Phosphate acetyltransferase, EC 2.3.1.8
   Phosphate + Propanoyl-CoA -> Coenzyme A + Propanoyl phosphate  (cytosol)
   Genes: WP_066182994.1

11. Propionate kinase, EC 2.7.2.15
   ADP + Propanoyl phosphate <-> ATP + Propionate (n-C3:0)  (cytosol)
   Genes: WP_066182991.1 or WP_066182998.1

12. 3,5-cyclic-nucleotide phosphodiesterase
   H2O + Cyclic diguanosine monophosphate -> H+ + 5-Phosphoguanylyl(3->5)guanosine  (cytosol)
   Genes: WP_066181822.1 or WP_066181973.1 or WP_066182218.1 or WP_066183674.1 or WP_066184864.1 or WP_066185529.1

13. Glycerol-3-phosphate dehydrogenase (NADP), EC 1.1.1.94
   Glycerol 3-phosphate + Nicotinamide adenine dinucleotide phosphate <-> Dihydroxyacetone phosphate + H+ + Nicotinamide adenine dinucleotide phosphate - reduced  (cytosol)
   Genes: WP_066182101.1

14. Lactaldehyde dehydrogenase, EC 1.2.1.22
   H2O + L-Lactaldehyde + Nicotinamide adenine dinucleotide -> 2 H+ + L-Lactate + Nicotinamide adenine dinucleotide - reduced  (cytosol)
   Genes: WP_066390118.1

15. 2-oxopent-4-enoate hydratase, EC 4.2.1.80
   H2O + 2-Oxopent-4-enoate -> 4-Hydroxy-2-oxopentanoate  (cytosol)

16. 4-hydroxy-2-oxopentanoate aldolase, EC 4.1.3.39
   4-Hydroxy-2-oxopentanoate -> Acetaldehyde + Pyruvate  (cytosol)
   Genes: WP_066183534.1

17. Aldehyde dehydrogenase (acetaldehyde, NAD), EC 1.2.1.5
   Acetaldehyde + H2O + Nicotinamide adenine dinucleotide -> Acetate + 2 H+ + Nicotinamide adenine dinucleotide - reduced  (cytosol)
   Genes: WP_066390047.1 or WP_066390118.1

18. Aldehyde dehydrogenase (acetaldehyde, NADP), EC 1.2.1.5
   Acetaldehyde + H2O + Nicotinamide adenine dinucleotide phosphate -> Acetate + 2 H+ + Nicotinamide adenine dinucleotide phosphate - reduced  (cytosol)
   Genes: WP_066390118.1

19. Phosphoglycolate phosphatase, EC 3.1.3.18
   2-Phosphoglycolate + H2O -> Glycolate + Phosphate  (cytosol)
   Genes: WP_066181892.1 or WP_066183255.1

20. Phosphoglucomutase, EC 5.4.2.5
   D-Glucose 1-phosphate <-> D-Glucose 6-phosphate  (cytosol)

21. Phosphomannomutase, EC 5.4.2.8
   D-Mannose 1-phosphate <-> D-Mannose 6-phosphate  (cytosol)
   Genes: WP_066390348.1

22. Phosphopentomutase, EC 5.4.2, 5.4.2.2, 5.4.2.7
   Alpha-D-Ribose 1-phosphate <-> Alpha-D-Ribose 5-phosphate  (cytosol)

23. UDPglucose 4-epimerase, EC 5.1.3.2
   UDPglucose <-> UDPgalactose  (cytosol)
   Genes: WP_066172544.1 or WP_066390399.1

Subsystem: Alternate Carbon Metabolism